Receptor: adgre5b.3
Organism: Danio rerio

Ligands in cell-cell communication lists:
itga5: listed by ConnectomeDB2025; inferred from the human pair; PMID 15576472
itgb1a: listed by ConnectomeDB2025; inferred from the human pair; PMID 15576472
rca2.2: listed by ConnectomeDB2025; inferred from the human pair; PMID 12417446, 9064337
thy1: listed by ConnectomeDB2025; inferred from the human pair; PMID 22210915